NAD(+) biosynthesis in Polynucleobacter victoriensis

Class: Cofactor biosynthesis. Proteins placed by automatic annotation (unreviewed entries).

Sub-pathway: deamido-NAD(+) from nicotinate D-ribonucleotide
Step 1 of 1: nicotinate-nucleotide adenylyltransferase (EC 2.7.7.18). Genes: nadD (SAMN06295916_0513, A0A212T6E7)
  nicotinate beta-D-ribonucleotide + ATP + H(+) = deamido-NAD(+) + diphosphate [RHEA:22860]

Sub-pathway: NAD(+) from deamido-NAD(+) (L-Gln route)
Step 1 of 1: NAD(+) synthase (glutamine-hydrolyzing) (EC 6.3.5.1). Genes: nadE (SAMN06295916_1658, A0A212U2U6)
  deamido-NAD(+) + L-glutamine + ATP + H2O = L-glutamate + AMP + diphosphate + NAD(+) + H(+) [RHEA:24384]

Sub-pathway: iminoaspartate from L-aspartate (oxidase route)
Step 1 of 1: L-aspartate oxidase (EC 1.4.3.16). Genes: SAMN06295916_1648 (A0A212U348)
  L-aspartate + O2 = iminosuccinate + H2O2 [RHEA:25876]

Sub-pathway: quinolinate from iminoaspartate
Step 1 of 1: quinolinate synthase (EC 2.5.1.72). Genes: SAMN06295916_1646 (A0A212U2T0)
  iminosuccinate + dihydroxyacetone phosphate = quinolinate + phosphate + 2 H2O + H(+) [RHEA:25888]

Not placed at a step:
Other members. Genes: SAMN06295916_1647 (A0A212U2T4)
